Organism: Stenotrophomonas terrae. Proteins placed by automatic annotation (unreviewed entries).

Other members. Genes: ABB27_08945 (A0A0R0CD93), ABB27_08940 (A0A0R0CD98)

Pathway: poly-(R)-3-hydroxybutanoate biosynthesis (biopolymer metabolism) in Stenotrophomonas terrae.
